# evm.TU.supercontig_131.40 targets (part 3 of 4)

Organism: Carica papaya
Source: PlantRegMap
Method: promoter scan with the factor's binding motif, no further support

Genes with the motif in their promoter, continued:
evm.TU.supercontig_29.118, evm.TU.supercontig_29.124, evm.TU.supercontig_29.138, evm.TU.supercontig_29.144, evm.TU.supercontig_29.15, evm.TU.supercontig_29.175, evm.TU.supercontig_29.22, evm.TU.supercontig_29.25, evm.TU.supercontig_29.29, evm.TU.supercontig_29.47, evm.TU.supercontig_29.5, evm.TU.supercontig_29.62, evm.TU.supercontig_29.67, evm.TU.supercontig_29.71, evm.TU.supercontig_29.87, evm.TU.supercontig_29.95, evm.TU.supercontig_29.96, evm.TU.supercontig_2900.3, evm.TU.supercontig_2911.1, evm.TU.supercontig_2912.1, evm.TU.supercontig_292.1, evm.TU.supercontig_292.5, evm.TU.supercontig_292.7, evm.TU.supercontig_2939.1, evm.TU.supercontig_2945.1,
evm.TU.supercontig_2946.1, evm.TU.supercontig_2949.1, evm.TU.supercontig_296.4, evm.TU.supercontig_297.3, evm.TU.supercontig_298.1, evm.TU.supercontig_3.104, evm.TU.supercontig_3.106, evm.TU.supercontig_3.11, evm.TU.supercontig_3.119, evm.TU.supercontig_3.12, evm.TU.supercontig_3.122, evm.TU.supercontig_3.129, evm.TU.supercontig_3.130, evm.TU.supercontig_3.134, evm.TU.supercontig_3.137, evm.TU.supercontig_3.139, evm.TU.supercontig_3.141, evm.TU.supercontig_3.143, evm.TU.supercontig_3.144, evm.TU.supercontig_3.149, evm.TU.supercontig_3.15, evm.TU.supercontig_3.152, evm.TU.supercontig_3.153, evm.TU.supercontig_3.158, evm.TU.supercontig_3.170,
evm.TU.supercontig_3.20, evm.TU.supercontig_3.203, evm.TU.supercontig_3.210, evm.TU.supercontig_3.220, evm.TU.supercontig_3.228, evm.TU.supercontig_3.233, evm.TU.supercontig_3.239, evm.TU.supercontig_3.24, evm.TU.supercontig_3.240, evm.TU.supercontig_3.247, evm.TU.supercontig_3.250, evm.TU.supercontig_3.253, evm.TU.supercontig_3.257, evm.TU.supercontig_3.265, evm.TU.supercontig_3.269, evm.TU.supercontig_3.271, evm.TU.supercontig_3.280, evm.TU.supercontig_3.289, evm.TU.supercontig_3.307, evm.TU.supercontig_3.322, evm.TU.supercontig_3.332, evm.TU.supercontig_3.334, evm.TU.supercontig_3.337, evm.TU.supercontig_3.342, evm.TU.supercontig_3.356,
evm.TU.supercontig_3.36, evm.TU.supercontig_3.363, evm.TU.supercontig_3.364, evm.TU.supercontig_3.365, evm.TU.supercontig_3.369, evm.TU.supercontig_3.37, evm.TU.supercontig_3.375, evm.TU.supercontig_3.381, evm.TU.supercontig_3.383, evm.TU.supercontig_3.388, evm.TU.supercontig_3.389, evm.TU.supercontig_3.4, evm.TU.supercontig_3.400, evm.TU.supercontig_3.406, evm.TU.supercontig_3.407, evm.TU.supercontig_3.410, evm.TU.supercontig_3.411, evm.TU.supercontig_3.416, evm.TU.supercontig_3.418, evm.TU.supercontig_3.419, evm.TU.supercontig_3.420, evm.TU.supercontig_3.421, evm.TU.supercontig_3.428, evm.TU.supercontig_3.43, evm.TU.supercontig_3.448,
evm.TU.supercontig_3.449, evm.TU.supercontig_3.450, evm.TU.supercontig_3.464, evm.TU.supercontig_3.465, evm.TU.supercontig_3.466, evm.TU.supercontig_3.490, evm.TU.supercontig_3.493, evm.TU.supercontig_3.498, evm.TU.supercontig_3.499, evm.TU.supercontig_3.505, evm.TU.supercontig_3.515, evm.TU.supercontig_3.519, evm.TU.supercontig_3.54, evm.TU.supercontig_3.56, evm.TU.supercontig_3.57, evm.TU.supercontig_3.60, evm.TU.supercontig_3.66, evm.TU.supercontig_3.73, evm.TU.supercontig_3.76, evm.TU.supercontig_3.80, evm.TU.supercontig_3.85, evm.TU.supercontig_3.91, evm.TU.supercontig_30.114, evm.TU.supercontig_30.115, evm.TU.supercontig_30.123,
evm.TU.supercontig_30.125, evm.TU.supercontig_30.126, evm.TU.supercontig_30.139, evm.TU.supercontig_30.155, evm.TU.supercontig_30.18, evm.TU.supercontig_30.19, evm.TU.supercontig_30.2, evm.TU.supercontig_30.28, evm.TU.supercontig_30.29, evm.TU.supercontig_30.34, evm.TU.supercontig_30.39, evm.TU.supercontig_30.44, evm.TU.supercontig_30.48, evm.TU.supercontig_30.5, evm.TU.supercontig_30.54, evm.TU.supercontig_30.6, evm.TU.supercontig_30.62, evm.TU.supercontig_30.63, evm.TU.supercontig_30.65, evm.TU.supercontig_30.80, evm.TU.supercontig_30.81, evm.TU.supercontig_30.89, evm.TU.supercontig_30.91, evm.TU.supercontig_30.93, evm.TU.supercontig_30.95,
evm.TU.supercontig_300.4, evm.TU.supercontig_300.5, evm.TU.supercontig_301.4, evm.TU.supercontig_3016.1, evm.TU.supercontig_302.1, evm.TU.supercontig_306.4, evm.TU.supercontig_306.9, evm.TU.supercontig_307.1, evm.TU.supercontig_3079.1, evm.TU.supercontig_3081.1, evm.TU.supercontig_309.2, evm.TU.supercontig_309.8, evm.TU.supercontig_31.108, evm.TU.supercontig_31.113, evm.TU.supercontig_31.15, evm.TU.supercontig_31.22, evm.TU.supercontig_31.24, evm.TU.supercontig_31.26, evm.TU.supercontig_31.3, evm.TU.supercontig_31.35, evm.TU.supercontig_31.38, evm.TU.supercontig_31.6, evm.TU.supercontig_31.79, evm.TU.supercontig_31.96, evm.TU.supercontig_31.99,
evm.TU.supercontig_3109.1, evm.TU.supercontig_311.4, evm.TU.supercontig_312.3, evm.TU.supercontig_313.2, evm.TU.supercontig_314.1, evm.TU.supercontig_3143.1, evm.TU.supercontig_3146.1, evm.TU.supercontig_318.2, evm.TU.supercontig_318.6, evm.TU.supercontig_3189.1, evm.TU.supercontig_3189.2, evm.TU.supercontig_319.1, evm.TU.supercontig_32.103, evm.TU.supercontig_32.105, evm.TU.supercontig_32.106, evm.TU.supercontig_32.108, evm.TU.supercontig_32.109, evm.TU.supercontig_32.12, evm.TU.supercontig_32.120, evm.TU.supercontig_32.128, evm.TU.supercontig_32.132, evm.TU.supercontig_32.14, evm.TU.supercontig_32.140, evm.TU.supercontig_32.144, evm.TU.supercontig_32.149,
evm.TU.supercontig_32.153, evm.TU.supercontig_32.158, evm.TU.supercontig_32.23, evm.TU.supercontig_32.3, evm.TU.supercontig_32.4, evm.TU.supercontig_32.41, evm.TU.supercontig_32.42, evm.TU.supercontig_32.46, evm.TU.supercontig_32.51, evm.TU.supercontig_32.52, evm.TU.supercontig_32.53, evm.TU.supercontig_32.55, evm.TU.supercontig_32.66, evm.TU.supercontig_32.76, evm.TU.supercontig_32.85, evm.TU.supercontig_32.93, evm.TU.supercontig_3240.1, evm.TU.supercontig_3272.1, evm.TU.supercontig_328.5, evm.TU.supercontig_33.103, evm.TU.supercontig_33.120, evm.TU.supercontig_33.121, evm.TU.supercontig_33.131, evm.TU.supercontig_33.133, evm.TU.supercontig_33.135,
evm.TU.supercontig_33.148, evm.TU.supercontig_33.151, evm.TU.supercontig_33.159, evm.TU.supercontig_33.168, evm.TU.supercontig_33.173, evm.TU.supercontig_33.176, evm.TU.supercontig_33.178, evm.TU.supercontig_33.179, evm.TU.supercontig_33.182, evm.TU.supercontig_33.187, evm.TU.supercontig_33.20, evm.TU.supercontig_33.203, evm.TU.supercontig_33.207, evm.TU.supercontig_33.22, evm.TU.supercontig_33.31, evm.TU.supercontig_33.33, evm.TU.supercontig_33.38, evm.TU.supercontig_33.43, evm.TU.supercontig_33.46, evm.TU.supercontig_33.52, evm.TU.supercontig_33.59, evm.TU.supercontig_33.61, evm.TU.supercontig_33.64, evm.TU.supercontig_33.75, evm.TU.supercontig_33.8,
evm.TU.supercontig_33.97, evm.TU.supercontig_331.3, evm.TU.supercontig_331.6, evm.TU.supercontig_332.1, evm.TU.supercontig_333.5, evm.TU.supercontig_333.7, evm.TU.supercontig_3337.1, evm.TU.supercontig_334.1, evm.TU.supercontig_334.3, evm.TU.supercontig_336.9, evm.TU.supercontig_3362.1, evm.TU.supercontig_3363.2, evm.TU.supercontig_3367.1, evm.TU.supercontig_337.2, evm.TU.supercontig_34.103, evm.TU.supercontig_34.110, evm.TU.supercontig_34.119, evm.TU.supercontig_34.125, evm.TU.supercontig_34.132, evm.TU.supercontig_34.133, evm.TU.supercontig_34.138, evm.TU.supercontig_34.142, evm.TU.supercontig_34.163, evm.TU.supercontig_34.171, evm.TU.supercontig_34.187,
evm.TU.supercontig_34.193, evm.TU.supercontig_34.194, evm.TU.supercontig_34.201, evm.TU.supercontig_34.211, evm.TU.supercontig_34.22, evm.TU.supercontig_34.221, evm.TU.supercontig_34.26, evm.TU.supercontig_34.39, evm.TU.supercontig_34.43, evm.TU.supercontig_34.53, evm.TU.supercontig_34.58, evm.TU.supercontig_34.59, evm.TU.supercontig_34.63, evm.TU.supercontig_34.65, evm.TU.supercontig_34.86, evm.TU.supercontig_34.88, evm.TU.supercontig_34.9, evm.TU.supercontig_341.1, evm.TU.supercontig_343.2, evm.TU.supercontig_343.4, evm.TU.supercontig_343.6, evm.TU.supercontig_344.1, evm.TU.supercontig_35.20, evm.TU.supercontig_35.34, evm.TU.supercontig_35.39,
evm.TU.supercontig_35.42, evm.TU.supercontig_35.51, evm.TU.supercontig_35.61, evm.TU.supercontig_35.77, evm.TU.supercontig_35.9, evm.TU.supercontig_3520.1, evm.TU.supercontig_3559.1, evm.TU.supercontig_357.1, evm.TU.supercontig_357.2, evm.TU.supercontig_357.3, evm.TU.supercontig_36.106, evm.TU.supercontig_36.107, evm.TU.supercontig_36.108, evm.TU.supercontig_36.109, evm.TU.supercontig_36.110, evm.TU.supercontig_36.112, evm.TU.supercontig_36.114, evm.TU.supercontig_36.128, evm.TU.supercontig_36.132, evm.TU.supercontig_36.140, evm.TU.supercontig_36.141, evm.TU.supercontig_36.146, evm.TU.supercontig_36.152, evm.TU.supercontig_36.172, evm.TU.supercontig_36.178,
evm.TU.supercontig_36.181, evm.TU.supercontig_36.186, evm.TU.supercontig_36.187, evm.TU.supercontig_36.188, evm.TU.supercontig_36.189, evm.TU.supercontig_36.20, evm.TU.supercontig_36.200, evm.TU.supercontig_36.22, evm.TU.supercontig_36.27, evm.TU.supercontig_36.38, evm.TU.supercontig_36.40, evm.TU.supercontig_36.42, evm.TU.supercontig_36.48, evm.TU.supercontig_36.5, evm.TU.supercontig_36.6, evm.TU.supercontig_36.61, evm.TU.supercontig_36.71, evm.TU.supercontig_36.72, evm.TU.supercontig_36.75, evm.TU.supercontig_36.87, evm.TU.supercontig_36.89, evm.TU.supercontig_36.91, evm.TU.supercontig_360.2, evm.TU.supercontig_360.3, evm.TU.supercontig_361.3,
evm.TU.supercontig_3612.1, evm.TU.supercontig_363.3, evm.TU.supercontig_365.5, evm.TU.supercontig_366.1, evm.TU.supercontig_369.1, evm.TU.supercontig_369.2, evm.TU.supercontig_369.4, evm.TU.supercontig_37.1, evm.TU.supercontig_37.100, evm.TU.supercontig_37.109, evm.TU.supercontig_37.111, evm.TU.supercontig_37.114, evm.TU.supercontig_37.126, evm.TU.supercontig_37.127, evm.TU.supercontig_37.13, evm.TU.supercontig_37.138, evm.TU.supercontig_37.143, evm.TU.supercontig_37.146, evm.TU.supercontig_37.161, evm.TU.supercontig_37.164, evm.TU.supercontig_37.167, evm.TU.supercontig_37.170, evm.TU.supercontig_37.171, evm.TU.supercontig_37.174, evm.TU.supercontig_37.181,
evm.TU.supercontig_37.184, evm.TU.supercontig_37.185, evm.TU.supercontig_37.189, evm.TU.supercontig_37.197, evm.TU.supercontig_37.22, evm.TU.supercontig_37.25, evm.TU.supercontig_37.30, evm.TU.supercontig_37.35, evm.TU.supercontig_37.41, evm.TU.supercontig_37.44, evm.TU.supercontig_37.5, evm.TU.supercontig_37.51, evm.TU.supercontig_37.54, evm.TU.supercontig_37.55, evm.TU.supercontig_37.7, evm.TU.supercontig_37.75, evm.TU.supercontig_37.89, evm.TU.supercontig_37.91, evm.TU.supercontig_370.5, evm.TU.supercontig_370.8, evm.TU.supercontig_3709.1, evm.TU.supercontig_371.3, evm.TU.supercontig_373.8, evm.TU.supercontig_376.4, evm.TU.supercontig_376.6,
evm.TU.supercontig_376.7, evm.TU.supercontig_378.1, evm.TU.supercontig_3785.1, evm.TU.supercontig_379.2, evm.TU.supercontig_38.16, evm.TU.supercontig_38.35, evm.TU.supercontig_38.52, evm.TU.supercontig_38.67, evm.TU.supercontig_38.69, evm.TU.supercontig_38.71, evm.TU.supercontig_38.84, evm.TU.supercontig_38.90, evm.TU.supercontig_38.96, evm.TU.supercontig_3814.1, evm.TU.supercontig_383.1, evm.TU.supercontig_383.2, evm.TU.supercontig_383.5, evm.TU.supercontig_386.1, evm.TU.supercontig_386.2, evm.TU.supercontig_386.3, evm.TU.supercontig_3868.2, evm.TU.supercontig_388.2, evm.TU.supercontig_389.1, evm.TU.supercontig_39.105, evm.TU.supercontig_39.118,
evm.TU.supercontig_39.38, evm.TU.supercontig_39.4, evm.TU.supercontig_39.42, evm.TU.supercontig_39.43, evm.TU.supercontig_39.49, evm.TU.supercontig_39.5, evm.TU.supercontig_39.50, evm.TU.supercontig_39.6, evm.TU.supercontig_39.63, evm.TU.supercontig_39.69, evm.TU.supercontig_39.83, evm.TU.supercontig_39.88, evm.TU.supercontig_39.89, evm.TU.supercontig_390.2, evm.TU.supercontig_3922.1, evm.TU.supercontig_395.5, evm.TU.supercontig_3970.1, evm.TU.supercontig_399.2, evm.TU.supercontig_4.100, evm.TU.supercontig_4.103, evm.TU.supercontig_4.108, evm.TU.supercontig_4.112, evm.TU.supercontig_4.120, evm.TU.supercontig_4.126, evm.TU.supercontig_4.130,
evm.TU.supercontig_4.136, evm.TU.supercontig_4.137, evm.TU.supercontig_4.140, evm.TU.supercontig_4.143, evm.TU.supercontig_4.144, evm.TU.supercontig_4.145, evm.TU.supercontig_4.148, evm.TU.supercontig_4.149, evm.TU.supercontig_4.15, evm.TU.supercontig_4.151, evm.TU.supercontig_4.158, evm.TU.supercontig_4.16, evm.TU.supercontig_4.172, evm.TU.supercontig_4.180, evm.TU.supercontig_4.182, evm.TU.supercontig_4.183, evm.TU.supercontig_4.184, evm.TU.supercontig_4.187, evm.TU.supercontig_4.188, evm.TU.supercontig_4.193, evm.TU.supercontig_4.194, evm.TU.supercontig_4.212, evm.TU.supercontig_4.214, evm.TU.supercontig_4.220, evm.TU.supercontig_4.221,
evm.TU.supercontig_4.223, evm.TU.supercontig_4.27, evm.TU.supercontig_4.35, evm.TU.supercontig_4.42, evm.TU.supercontig_4.49, evm.TU.supercontig_4.51, evm.TU.supercontig_4.52, evm.TU.supercontig_4.67, evm.TU.supercontig_4.7, evm.TU.supercontig_4.73, evm.TU.supercontig_4.75, evm.TU.supercontig_4.79, evm.TU.supercontig_4.80, evm.TU.supercontig_4.81, evm.TU.supercontig_4.83, evm.TU.supercontig_4.93, evm.TU.supercontig_4.95, evm.TU.supercontig_40.1, evm.TU.supercontig_40.105, evm.TU.supercontig_40.22, evm.TU.supercontig_40.24, evm.TU.supercontig_40.42, evm.TU.supercontig_40.43, evm.TU.supercontig_40.45, evm.TU.supercontig_40.60,
evm.TU.supercontig_40.62, evm.TU.supercontig_40.64, evm.TU.supercontig_40.78, evm.TU.supercontig_40.82, evm.TU.supercontig_40.90, evm.TU.supercontig_40.93, evm.TU.supercontig_40.95, evm.TU.supercontig_403.1, evm.TU.supercontig_4077.1, evm.TU.supercontig_41.20, evm.TU.supercontig_41.21, evm.TU.supercontig_41.24, evm.TU.supercontig_41.4, evm.TU.supercontig_41.46, evm.TU.supercontig_41.49, evm.TU.supercontig_41.56, evm.TU.supercontig_41.76, evm.TU.supercontig_41.8, evm.TU.supercontig_41.88, evm.TU.supercontig_41.93, evm.TU.supercontig_411.2, evm.TU.supercontig_413.5, evm.TU.supercontig_4140.1, evm.TU.supercontig_415.1, evm.TU.supercontig_415.4,
evm.TU.supercontig_416.1, evm.TU.supercontig_418.1, evm.TU.supercontig_42.102, evm.TU.supercontig_42.103, evm.TU.supercontig_42.104, evm.TU.supercontig_42.109, evm.TU.supercontig_42.114, evm.TU.supercontig_42.116, evm.TU.supercontig_42.125, evm.TU.supercontig_42.137, evm.TU.supercontig_42.142, evm.TU.supercontig_42.15, evm.TU.supercontig_42.152, evm.TU.supercontig_42.17, evm.TU.supercontig_42.170, evm.TU.supercontig_42.178, evm.TU.supercontig_42.180, evm.TU.supercontig_42.186, evm.TU.supercontig_42.2, evm.TU.supercontig_42.20, evm.TU.supercontig_42.21, evm.TU.supercontig_42.27, evm.TU.supercontig_42.39, evm.TU.supercontig_42.49, evm.TU.supercontig_42.5,
evm.TU.supercontig_42.54, evm.TU.supercontig_42.88, evm.TU.supercontig_42.9, evm.TU.supercontig_42.90, evm.TU.supercontig_42.91, evm.TU.supercontig_42.92, evm.TU.supercontig_42.96, evm.TU.supercontig_42.98, evm.TU.supercontig_420.2, evm.TU.supercontig_4214.1, evm.TU.supercontig_423.1, evm.TU.supercontig_423.3, evm.TU.supercontig_425.5, evm.TU.supercontig_427.2, evm.TU.supercontig_43.104, evm.TU.supercontig_43.105, evm.TU.supercontig_43.110, evm.TU.supercontig_43.114, evm.TU.supercontig_43.116, evm.TU.supercontig_43.124, evm.TU.supercontig_43.127, evm.TU.supercontig_43.138, evm.TU.supercontig_43.145, evm.TU.supercontig_43.147, evm.TU.supercontig_43.148,
evm.TU.supercontig_43.153, evm.TU.supercontig_43.18, evm.TU.supercontig_43.25, evm.TU.supercontig_43.37, evm.TU.supercontig_43.4, evm.TU.supercontig_43.44, evm.TU.supercontig_43.45, evm.TU.supercontig_43.48, evm.TU.supercontig_43.51, evm.TU.supercontig_43.57, evm.TU.supercontig_43.69, evm.TU.supercontig_43.73, evm.TU.supercontig_43.78, evm.TU.supercontig_43.88, evm.TU.supercontig_43.90, evm.TU.supercontig_43.92, evm.TU.supercontig_43.93, evm.TU.supercontig_43.94, evm.TU.supercontig_435.6, evm.TU.supercontig_44.100, evm.TU.supercontig_44.102, evm.TU.supercontig_44.103, evm.TU.supercontig_44.104, evm.TU.supercontig_44.108, evm.TU.supercontig_44.115,
evm.TU.supercontig_44.116, evm.TU.supercontig_44.118, evm.TU.supercontig_44.119, evm.TU.supercontig_44.125, evm.TU.supercontig_44.127, evm.TU.supercontig_44.129, evm.TU.supercontig_44.136, evm.TU.supercontig_44.16, evm.TU.supercontig_44.17, evm.TU.supercontig_44.2, evm.TU.supercontig_44.20, evm.TU.supercontig_44.29, evm.TU.supercontig_44.31, evm.TU.supercontig_44.33, evm.TU.supercontig_44.41, evm.TU.supercontig_44.44, evm.TU.supercontig_44.5, evm.TU.supercontig_44.53, evm.TU.supercontig_44.6, evm.TU.supercontig_44.65, evm.TU.supercontig_44.67, evm.TU.supercontig_44.69, evm.TU.supercontig_44.70, evm.TU.supercontig_44.72, evm.TU.supercontig_44.76,
evm.TU.supercontig_44.85, evm.TU.supercontig_44.92, evm.TU.supercontig_44.97, evm.TU.supercontig_44.98, evm.TU.supercontig_4420.1, evm.TU.supercontig_449.1, evm.TU.supercontig_45.11, evm.TU.supercontig_45.12, evm.TU.supercontig_45.15, evm.TU.supercontig_45.16, evm.TU.supercontig_45.17, evm.TU.supercontig_45.29, evm.TU.supercontig_45.32, evm.TU.supercontig_45.39, evm.TU.supercontig_45.54, evm.TU.supercontig_451.1, evm.TU.supercontig_452.1, evm.TU.supercontig_452.5, evm.TU.supercontig_453.2, evm.TU.supercontig_455.1, evm.TU.supercontig_456.1, evm.TU.supercontig_456.2, evm.TU.supercontig_458.1, evm.TU.supercontig_458.4, evm.TU.supercontig_46.109,
evm.TU.supercontig_46.119, evm.TU.supercontig_46.13, evm.TU.supercontig_46.131, evm.TU.supercontig_46.135, evm.TU.supercontig_46.137, evm.TU.supercontig_46.138, evm.TU.supercontig_46.142, evm.TU.supercontig_46.144, evm.TU.supercontig_46.146, evm.TU.supercontig_46.152, evm.TU.supercontig_46.159, evm.TU.supercontig_46.165, evm.TU.supercontig_46.167, evm.TU.supercontig_46.169, evm.TU.supercontig_46.175, evm.TU.supercontig_46.181, evm.TU.supercontig_46.22, evm.TU.supercontig_46.33, evm.TU.supercontig_46.35, evm.TU.supercontig_46.37, evm.TU.supercontig_46.5, evm.TU.supercontig_46.57, evm.TU.supercontig_46.66, evm.TU.supercontig_46.70, evm.TU.supercontig_46.73,
evm.TU.supercontig_46.74, evm.TU.supercontig_46.77, evm.TU.supercontig_46.79, evm.TU.supercontig_46.87, evm.TU.supercontig_46.89, evm.TU.supercontig_46.90, evm.TU.supercontig_46.94, evm.TU.supercontig_46.99, evm.TU.supercontig_461.2, evm.TU.supercontig_4613.1, evm.TU.supercontig_466.7, evm.TU.supercontig_466.9, evm.TU.supercontig_468.3, evm.TU.supercontig_47.10, evm.TU.supercontig_47.11, evm.TU.supercontig_47.18, evm.TU.supercontig_47.29, evm.TU.supercontig_47.30, evm.TU.supercontig_47.37, evm.TU.supercontig_47.38, evm.TU.supercontig_47.43, evm.TU.supercontig_47.45, evm.TU.supercontig_47.58, evm.TU.supercontig_47.60, evm.TU.supercontig_47.64,
evm.TU.supercontig_47.68, evm.TU.supercontig_47.84, evm.TU.supercontig_471.6, evm.TU.supercontig_473.3, evm.TU.supercontig_477.1, evm.TU.supercontig_479.2, evm.TU.supercontig_48.105, evm.TU.supercontig_48.106, evm.TU.supercontig_48.11, evm.TU.supercontig_48.117, evm.TU.supercontig_48.127, evm.TU.supercontig_48.133, evm.TU.supercontig_48.135, evm.TU.supercontig_48.138, evm.TU.supercontig_48.141, evm.TU.supercontig_48.142, evm.TU.supercontig_48.148, evm.TU.supercontig_48.149, evm.TU.supercontig_48.15, evm.TU.supercontig_48.159, evm.TU.supercontig_48.162, evm.TU.supercontig_48.166, evm.TU.supercontig_48.184, evm.TU.supercontig_48.196, evm.TU.supercontig_48.198,
evm.TU.supercontig_48.21, evm.TU.supercontig_48.217, evm.TU.supercontig_48.218, evm.TU.supercontig_48.223, evm.TU.supercontig_48.226, evm.TU.supercontig_48.229, evm.TU.supercontig_48.235, evm.TU.supercontig_48.26, evm.TU.supercontig_48.3, evm.TU.supercontig_48.42, evm.TU.supercontig_48.49, evm.TU.supercontig_48.56, evm.TU.supercontig_480.2, evm.TU.supercontig_480.4, evm.TU.supercontig_482.2, evm.TU.supercontig_483.3, evm.TU.supercontig_4842.1, evm.TU.supercontig_486.3, evm.TU.supercontig_487.5, evm.TU.supercontig_487.6, evm.TU.supercontig_488.3, evm.TU.supercontig_49.100, evm.TU.supercontig_49.111, evm.TU.supercontig_49.12, evm.TU.supercontig_49.121,
evm.TU.supercontig_49.126, evm.TU.supercontig_49.128, evm.TU.supercontig_49.129, evm.TU.supercontig_49.130, evm.TU.supercontig_49.136, evm.TU.supercontig_49.140, evm.TU.supercontig_49.157, evm.TU.supercontig_49.163, evm.TU.supercontig_49.17, evm.TU.supercontig_49.29, evm.TU.supercontig_49.38, evm.TU.supercontig_49.40, evm.TU.supercontig_49.53, evm.TU.supercontig_49.54, evm.TU.supercontig_49.56, evm.TU.supercontig_49.66, evm.TU.supercontig_49.68, evm.TU.supercontig_49.69, evm.TU.supercontig_49.70, evm.TU.supercontig_49.71, evm.TU.supercontig_49.77, evm.TU.supercontig_49.78, evm.TU.supercontig_49.79, evm.TU.supercontig_49.90, evm.TU.supercontig_49.94,
evm.TU.supercontig_49.95, evm.TU.supercontig_494.2, evm.TU.supercontig_5.100, evm.TU.supercontig_5.107, evm.TU.supercontig_5.108, evm.TU.supercontig_5.11, evm.TU.supercontig_5.113, evm.TU.supercontig_5.115, evm.TU.supercontig_5.12, evm.TU.supercontig_5.120, evm.TU.supercontig_5.122, evm.TU.supercontig_5.126, evm.TU.supercontig_5.128, evm.TU.supercontig_5.141, evm.TU.supercontig_5.147, evm.TU.supercontig_5.152, evm.TU.supercontig_5.161, evm.TU.supercontig_5.167, evm.TU.supercontig_5.174, evm.TU.supercontig_5.176, evm.TU.supercontig_5.18, evm.TU.supercontig_5.184, evm.TU.supercontig_5.205, evm.TU.supercontig_5.207, evm.TU.supercontig_5.209,
evm.TU.supercontig_5.212, evm.TU.supercontig_5.226, evm.TU.supercontig_5.23, evm.TU.supercontig_5.236, evm.TU.supercontig_5.239, evm.TU.supercontig_5.245, evm.TU.supercontig_5.255, evm.TU.supercontig_5.256, evm.TU.supercontig_5.285, evm.TU.supercontig_5.300, evm.TU.supercontig_5.302, evm.TU.supercontig_5.305, evm.TU.supercontig_5.309, evm.TU.supercontig_5.316, evm.TU.supercontig_5.323, evm.TU.supercontig_5.324, evm.TU.supercontig_5.326, evm.TU.supercontig_5.332, evm.TU.supercontig_5.343, evm.TU.supercontig_5.344, evm.TU.supercontig_5.349, evm.TU.supercontig_5.356, evm.TU.supercontig_5.39, evm.TU.supercontig_5.42, evm.TU.supercontig_5.53,
evm.TU.supercontig_5.54, evm.TU.supercontig_5.6, evm.TU.supercontig_5.64, evm.TU.supercontig_5.65, evm.TU.supercontig_5.73, evm.TU.supercontig_5.75, evm.TU.supercontig_5.76, evm.TU.supercontig_5.78, evm.TU.supercontig_5.81, evm.TU.supercontig_5.88, evm.TU.supercontig_5.97, evm.TU.supercontig_50.100, evm.TU.supercontig_50.114, evm.TU.supercontig_50.119, evm.TU.supercontig_50.124, evm.TU.supercontig_50.134, evm.TU.supercontig_50.140, evm.TU.supercontig_50.142, evm.TU.supercontig_50.147, evm.TU.supercontig_50.15, evm.TU.supercontig_50.156, evm.TU.supercontig_50.162, evm.TU.supercontig_50.24, evm.TU.supercontig_50.26, evm.TU.supercontig_50.27,
evm.TU.supercontig_50.29, evm.TU.supercontig_50.3, evm.TU.supercontig_50.31, evm.TU.supercontig_50.43, evm.TU.supercontig_50.50, evm.TU.supercontig_50.7, evm.TU.supercontig_50.70, evm.TU.supercontig_50.75, evm.TU.supercontig_50.79, evm.TU.supercontig_50.81, evm.TU.supercontig_50.86, evm.TU.supercontig_50.97, evm.TU.supercontig_501.3, evm.TU.supercontig_507.1, evm.TU.supercontig_508.4, evm.TU.supercontig_51.110, evm.TU.supercontig_51.112, evm.TU.supercontig_51.117, evm.TU.supercontig_51.125, evm.TU.supercontig_51.13, evm.TU.supercontig_51.131, evm.TU.supercontig_51.137, evm.TU.supercontig_51.143, evm.TU.supercontig_51.144, evm.TU.supercontig_51.145,
evm.TU.supercontig_51.158, evm.TU.supercontig_51.17, evm.TU.supercontig_51.20, evm.TU.supercontig_51.30, evm.TU.supercontig_51.4, evm.TU.supercontig_51.46, evm.TU.supercontig_51.47, evm.TU.supercontig_51.51, evm.TU.supercontig_51.53, evm.TU.supercontig_51.55, evm.TU.supercontig_51.80, evm.TU.supercontig_51.83, evm.TU.supercontig_51.84, evm.TU.supercontig_51.90, evm.TU.supercontig_51.93, evm.TU.supercontig_51.94, evm.TU.supercontig_5109.1, evm.TU.supercontig_513.1, evm.TU.supercontig_513.3, evm.TU.supercontig_513.4, evm.TU.supercontig_516.2, evm.TU.supercontig_518.2, evm.TU.supercontig_52.110, evm.TU.supercontig_52.111, evm.TU.supercontig_52.113,
evm.TU.supercontig_52.125, evm.TU.supercontig_52.142, evm.TU.supercontig_52.175, evm.TU.supercontig_52.2, evm.TU.supercontig_52.27, evm.TU.supercontig_52.3, evm.TU.supercontig_52.40, evm.TU.supercontig_52.68, evm.TU.supercontig_52.80, evm.TU.supercontig_52.93, evm.TU.supercontig_52.98, evm.TU.supercontig_521.1, evm.TU.supercontig_522.1, evm.TU.supercontig_522.4, evm.TU.supercontig_523.1, evm.TU.supercontig_526.1, evm.TU.supercontig_527.1, evm.TU.supercontig_527.4, evm.TU.supercontig_53.103, evm.TU.supercontig_53.120, evm.TU.supercontig_53.122, evm.TU.supercontig_53.135, evm.TU.supercontig_53.14, evm.TU.supercontig_53.151, evm.TU.supercontig_53.152,
evm.TU.supercontig_53.153, evm.TU.supercontig_53.164, evm.TU.supercontig_53.168, evm.TU.supercontig_53.21, evm.TU.supercontig_53.22, evm.TU.supercontig_53.26, evm.TU.supercontig_53.35, evm.TU.supercontig_53.46, evm.TU.supercontig_53.48, evm.TU.supercontig_53.62, evm.TU.supercontig_53.63, evm.TU.supercontig_53.68, evm.TU.supercontig_53.69, evm.TU.supercontig_53.7, evm.TU.supercontig_53.74, evm.TU.supercontig_53.75, evm.TU.supercontig_53.88, evm.TU.supercontig_532.1, evm.TU.supercontig_532.2, evm.TU.supercontig_533.2, evm.TU.supercontig_536.1, evm.TU.supercontig_54.18, evm.TU.supercontig_54.22, evm.TU.supercontig_54.4, evm.TU.supercontig_54.45,
evm.TU.supercontig_54.56, evm.TU.supercontig_54.57, evm.TU.supercontig_54.69, evm.TU.supercontig_54.82, evm.TU.supercontig_540.3, evm.TU.supercontig_543.6, evm.TU.supercontig_545.2, evm.TU.supercontig_545.3, evm.TU.supercontig_546.3, evm.TU.supercontig_549.4, evm.TU.supercontig_55.103, evm.TU.supercontig_55.104, evm.TU.supercontig_55.112, evm.TU.supercontig_55.119, evm.TU.supercontig_55.136, evm.TU.supercontig_55.145, evm.TU.supercontig_55.146, evm.TU.supercontig_55.150, evm.TU.supercontig_55.151, evm.TU.supercontig_55.152, evm.TU.supercontig_55.153, evm.TU.supercontig_55.159, evm.TU.supercontig_55.160, evm.TU.supercontig_55.162, evm.TU.supercontig_55.163,
evm.TU.supercontig_55.166, evm.TU.supercontig_55.174, evm.TU.supercontig_55.178, evm.TU.supercontig_55.184, evm.TU.supercontig_55.21, evm.TU.supercontig_55.27, evm.TU.supercontig_55.34, evm.TU.supercontig_55.42, evm.TU.supercontig_55.43, evm.TU.supercontig_55.44, evm.TU.supercontig_55.52, evm.TU.supercontig_55.55, evm.TU.supercontig_55.56, evm.TU.supercontig_55.58, evm.TU.supercontig_55.65, evm.TU.supercontig_55.68, evm.TU.supercontig_55.69, evm.TU.supercontig_55.7, evm.TU.supercontig_55.71, evm.TU.supercontig_55.76, evm.TU.supercontig_55.82, evm.TU.supercontig_55.85, evm.TU.supercontig_55.91, evm.TU.supercontig_55.96, evm.TU.supercontig_55.97,
evm.TU.supercontig_554.1, evm.TU.supercontig_557.1, evm.TU.supercontig_557.3, evm.TU.supercontig_559.2, evm.TU.supercontig_56.1, evm.TU.supercontig_56.102, evm.TU.supercontig_56.103, evm.TU.supercontig_56.108, evm.TU.supercontig_56.109, evm.TU.supercontig_56.117, evm.TU.supercontig_56.16, evm.TU.supercontig_56.24, evm.TU.supercontig_56.27, evm.TU.supercontig_56.32, evm.TU.supercontig_56.51, evm.TU.supercontig_56.61, evm.TU.supercontig_56.62, evm.TU.supercontig_56.7, evm.TU.supercontig_56.77, evm.TU.supercontig_56.78, evm.TU.supercontig_56.82, evm.TU.supercontig_56.88, evm.TU.supercontig_56.91, evm.TU.supercontig_56.92, evm.TU.supercontig_56.94,
evm.TU.supercontig_56.95, evm.TU.supercontig_56.97, evm.TU.supercontig_56.98, evm.TU.supercontig_566.3, evm.TU.supercontig_57.10, evm.TU.supercontig_57.15, evm.TU.supercontig_57.17, evm.TU.supercontig_57.19, evm.TU.supercontig_57.23, evm.TU.supercontig_57.24, evm.TU.supercontig_57.27, evm.TU.supercontig_57.52, evm.TU.supercontig_57.64, evm.TU.supercontig_57.76, evm.TU.supercontig_57.8, evm.TU.supercontig_57.89, evm.TU.supercontig_570.1, evm.TU.supercontig_570.4, evm.TU.supercontig_571.1, evm.TU.supercontig_572.1, evm.TU.supercontig_576.2, evm.TU.supercontig_58.10, evm.TU.supercontig_58.114, evm.TU.supercontig_58.115, evm.TU.supercontig_58.116,
evm.TU.supercontig_58.121, evm.TU.supercontig_58.126, evm.TU.supercontig_58.129, evm.TU.supercontig_58.132, evm.TU.supercontig_58.133, evm.TU.supercontig_58.137, evm.TU.supercontig_58.18, evm.TU.supercontig_58.19, evm.TU.supercontig_58.25, evm.TU.supercontig_58.33, evm.TU.supercontig_58.46, evm.TU.supercontig_58.52, evm.TU.supercontig_58.6, evm.TU.supercontig_58.61, evm.TU.supercontig_58.7, evm.TU.supercontig_58.73, evm.TU.supercontig_58.74, evm.TU.supercontig_58.8, evm.TU.supercontig_58.82, evm.TU.supercontig_58.84, evm.TU.supercontig_58.88, evm.TU.supercontig_59.104, evm.TU.supercontig_59.105, evm.TU.supercontig_59.108, evm.TU.supercontig_59.120
